S-adenosylmethioninamine biosynthesis in Paenibacillus lautus

Class: Amine and polyamine biosynthesis. Proteins placed by automatic annotation (unreviewed entries).

Sub-pathway: S-adenosylmethioninamine from S-adenosyl-L-methionine
Step 1 of 1: adenosylmethionine decarboxylase (EC 4.1.1.50). Genes: speH (D5F53_22145, A0A2A5LJ42), speD (D5F53_04175, A0A385TIQ1)
  S-adenosyl-L-methionine + H(+) = S-adenosyl 3-(methylsulfanyl)propylamine + CO2 [RHEA:15981]
